Folate biosynthesis in Candidatus Electrothrix communis

Genome GCA_030644725.1 (Thermodesulfobacteriota); 7 of 9 orthologous groups present.

- FolE2, GTP cyclohydrolase II (COG1469; EC 3.5.4.16): QTN59_00635 (WLE97346.1, 225 aa), QTN59_14585 (WLE95898.1, 246 aa)
  GTP + H2O = 7,8-dihydroneopterin 3'-triphosphate + formate + H(+)
- NIF3, GTP cyclohydrolase II (COG0327; EC 3.5.4.16): QTN59_18750 (WLE96709.1, 280 aa)
  GTP + H2O = 7,8-dihydroneopterin 3'-triphosphate + formate + H(+)
- PhoA, Alkaline phosphatase (COG1785; EC 3.1.3.1): QTN59_05005 (WLE98192.1, 541 aa)
  a phosphate monoester + H2O = an alcohol + phosphate
- FolK, 7,8-dihydro-6-hydroxymethylpterin-pyrophosphokinase (COG0801; EC 2.7.6.3): QTN59_15150 (WLE96010.1, 178 aa)
  6-hydroxymethyl-7,8-dihydropterin + ATP = (7,8-dihydropterin-6-yl)methyl diphosphate + AMP + H(+)
- FolP, Dihydropteroate synthase (COG0294; EC 2.5.1.15): QTN59_02335 (WLE97680.1, 268 aa)
  (7,8-dihydropterin-6-yl)methyl diphosphate + 4-aminobenzoate = 7,8-dihydropteroate + diphosphate
- FolC, Folylpolyglutamate synthase/Dihydrofolate synthase (COG0285; EC 6.3.2.12;EC 6.3.2.17): QTN59_04015 (WLE98002.1, 440 aa)
  7,8-dihydropteroate + L-glutamate + ATP = 7,8-dihydrofolate + ADP + phosphate + H(+); (6S)-5,6,7,8-tetrahydrofolyl-(gamma-L-Glu)(n) + L-glutamate + ATP = (6S)-5,6,7,8-tetrahydrofolyl-(gamma-L-Glu)(n+1) + ADP + phosphate + H(+)
- FolA, Dihydrofolate reductase (COG0262; EC 1.5.1.3): QTN59_20525 (WLE97048.1, 163 aa)
  (6S)-5,6,7,8-tetrahydrofolate + NADP(+) = 7,8-dihydrofolate + NADPH + H(+)
Not found in this genome: FolE (COG0302), FolB (COG1539)
